MapMan bin: Plant reproduction > fertilization > gamete membrane fusogen (HAP2)
Species: Spirodela polyrhiza
Database: MapMan bin assignment (MapMan store resource 545)
Identifier: 28.3.2
Parent bin: Plant reproduction > fertilization

Genes assigned to this bin (1):
- spipo1g0098600
